Subunit: MRRF
Organism: Homo sapiens

Predicted complexes listed under this subunit:
MRRF [hu.MAP2]
MRRF, NFU1 [hu.MAP3]